L-alanine degradation via transaminase pathway in Aureobasidium melanogenum CBS 110374

Class: Amino-acid degradation. Proteins placed by automatic annotation (unreviewed entries).

Other members. Genes: M437DRAFT_85869 (A0A074VLK0)
